A KEGG organism pathway
Organism: Allostella vacuolata (Prokaryotes > Bacteria > Alphaproteobacteria > Allostella)
The steps and any description are KEGG's general ones. This genome's genes are matched to them by orthology.

Reactions:
* cis-4-Hydroxy-D-proline => 1-Pyrroline-4-hydroxy-2-carboxylate. cis-4-Hydroxy-D-proline + Acceptor <=> 1-Pyrroline-4-hydroxy-2-carboxylate + Reduced acceptor (R11428, EC 1.5.99.-). Catalysed by D-hydroxyproline dehydrogenase subunit gamma: STVA_38730.
* D-Arginine => 5-Guanidino-2-oxopentanoate. D-Arginine + Acceptor + H2O <=> 5-Guanidino-2-oxopentanoate + Ammonia + Reduced acceptor (R11018, EC 1.4.99.6). Catalysed by D-arginine dehydrogenase: dauA_1 (STVA_05710), dauA_2 (STVA_47980).
* D-Ornithine <=> 5-Amino-2-oxopentanoic acid. D-Ornithine + 2-Oxo acid <=> 5-Amino-2-oxopentanoic acid + D-Amino acid (R02459, EC 2.6.1.21). Catalysed by D-alanine transaminase: STVA_29390.
* D-Arginine <=> 5-Guanidino-2-oxopentanoate. D-Arginine + 2-Oxo acid <=> 5-Guanidino-2-oxopentanoate + D-Amino acid (R02924, EC 2.6.1.21). Catalysed by D-alanine transaminase: STVA_29390.
* L-Alanine <=> D-Alanine (R00401, EC 5.1.1.1). Catalysed by alanine racemase: STVA_26750, STVA_11770, STVA_11860.
* D-Alanine <=> Pyruvate. D-Alanine + 2-Oxoglutarate <=> Pyruvate + D-Glutamate (R01148, EC 2.6.1.21). Catalysed by D-alanine transaminase: STVA_29390.
* D-Alanine => D-Alanyl-D-alanine. ATP + 2 D-Alanine <=> ADP + Orthophosphate + D-Alanyl-D-alanine (R01150, EC 6.3.2.4). Catalysed by D-alanine-D-alanine ligase: ddl (STVA_42520).
* D-Alanine <=> Pyruvate. D-Amino acid + Pyruvate <=> 2-Oxo acid + D-Alanine (R01344, EC 2.6.1.21). Catalysed by D-alanine transaminase: STVA_29390.
* L-Aspartate <=> D-Aspartate (R00491, EC 5.1.1.13). Catalysed by aspartate racemase: STVA_34640.
* D-Glutamine => D-Glutamate. D-Glutamine + H2O <=> D-Glutamate + Ammonia (R01579, EC 3.5.1.2). Catalysed by glutaminase: STVA_07660; phosphoribosylformylglycinamidine synthase subunit PurQ / glutaminase: purQ (STVA_35560).
* D-Glutamate => UDP-N-acetylmuramoyl-L-alanyl-D-glutamate. ATP + UDP-N-acetylmuramoyl-L-alanine + D-Glutamate <=> ADP + Orthophosphate + UDP-N-acetylmuramoyl-L-alanyl-D-glutamate (R02783, EC 6.3.2.9). Catalysed by UDP-N-acetylmuramoylalanine--D-glutamate ligase: murD (STVA_42470).
* D-Glutamate => N-Acetyl-D-glutamate. D-Glutamate + Acetyl-CoA <=> N-Acetyl-D-glutamate + CoA (R13096, EC 2.3.1.-). Catalysed by D-glutamate N-acetyltransferase: STVA_25130.
* N-Acetyl-D-glutamate <=> N-Acetyl-L-glutamate (R13097, EC 5.1.1.25). Catalysed by L-Ala-D/L-Glu epimerase / N-acetyl-D-glutamate racemase: STVA_25140.
* D-Serine <=> Pyruvate. D-Serine <=> Pyruvate + Ammonia (R00221, EC 4.3.1.18). Catalysed by D-serine dehydratase: STVA_17380.
* D-Phenylalanine <=> Phenylpyruvate. D-Phenylalanine + 2-Oxoglutarate <=> Phenylpyruvate + D-Glutamate (R01582, EC 2.6.1.21). Catalysed by D-alanine transaminase: STVA_29390.
* D-Threonine <=> Acetaldehyde + Glycine. D-Threonine <=> Glycine + Acetaldehyde (R08195, EC 4.1.2.42). Catalysed by D-threonine aldolase: STVA_21010.
* LL-2,6-Diaminoheptanedioate <=> meso-2,6-Diaminoheptanedioate (R02735, EC 5.1.1.7). Catalysed by diaminopimelate epimerase: dapF (STVA_54400).
* meso-2,6-Diaminoheptanedioate => L-Lysine. meso-2,6-Diaminoheptanedioate <=> L-Lysine + CO2 (R00451, EC 4.1.1.20). Catalysed by diaminopimelate decarboxylase: lysA (STVA_02260).
* D-Lysine => 6-Amino-2-oxohexanoate. D-Lysine + 2-Oxo acid <=> 6-Amino-2-oxohexanoate + D-Amino acid (R02851, EC 2.6.1.21). Catalysed by D-alanine transaminase: STVA_29390.

The pathway described above: D-Amino acid metabolism - Allostella vacuolata
KEGG pathway svc00470
Class: Metabolism > Metabolism of other amino acids
